147026 targets
Selaginella moellendorffii, PlantRegMap

Method: promoter scan with the factor's binding motif, no further support

Genes with the motif in their promoter (283):
89504 146719 77440 178578 407845 39611 431530 149115 409681 424716 232997 12450 415439 418535 116408 105126 430703 417577 266956 424594 428883 441723 404200 109968 419253
232816 104190 100588 115992 135385 430558 431307 410247 16653 136160 426245 403254 231316 432476 76096 404767 442102 58063 424811 100367 410299 177296 420354 99725 173967
132930 403507 402142 402446 429078 420431 173502 166928 138198 421405 16651 402708 64246 95494 93748 170163 266761 46185 403810 127703 165881 419689 424726 403454 419485
410060 272117 416883 430865 87970 426626 426508 92107 422895 131123 121159 423093 95625 111809 429415 89585 418533 409837 165748 440241 412159 402323 418626 424896 24884
441813 73754 99497 111723 232195 228785 405827 425020 85976 412801 412726 229879 134276 31610 100893 424623 38642 88255 97742 85837 137553 169256 8316 81136 421626
407526 411691 79926 423460 99708 410234 417086 113076 404507 85398 142486 100308 81276 84385 84387 136204 78116 412922 180460 270704 427984 409268 109192 431540 447083
68079 77039 432040 9605 428040 101271 412890 447201 442094 111866 25432 104804 100832 75566 417628 99680 78456 33764 118241 422725 421170 121216 429864 164596 89499
439471 119186 143191 79570 431809 441910 406640 411079 91736 427220 423115 443359 438734 441732 89288 431092 405588 86083 426499 95506 414611 412542 92664 407519 110560
82355 136259 438299 419708 418206 419050 414072 410235 413811 414628 403653 121554 168278 104946 109521 109767 100881 439555 126257 179875 411766 270944 414177 271273 408170
116179 232048 418356 72389 25439 270531 428400 414711 402201 417552 143336 420072 413290 412629 95398 430459 421607 234895 415673 88869 430460 228208 152152 410270 427525
165616 416810 50946 403480 405957 441097 99824 97918 408165 147927 232728 133933 409136 418360 423793 417224 409890 423099 91766 16302 425089 448732 149856 448933 432251
30384 12041 413736 34274 173197 65336 445118 405709
